Organism: Cunninghamia lanceolata. Proteins placed by automatic annotation (unreviewed entries).

Member: ferredoxin:protochlorophyllide reductase (ATP-dependent) (EC 1.3.7.7). Genes: chlL (Q2L603), chlB (Q2L604)
  chlorophyllide a + oxidized 2[4Fe-4S]-[ferredoxin] + 2 ADP + 2 phosphate = protochlorophyllide a + reduced 2[4Fe-4S]-[ferredoxin] + 2 ATP + 2 H2O [RHEA:28202]
Other members. Genes: chlN (Q2L602)

Pathway: chlorophyll biosynthesis (light-independent) (porphyrin-containing compound metabolism) in Cunninghamia lanceolata.
